# Coenzyme metabolism > tetrahydrofolate metabolism > tetrahydrofolate (THF) interconversions > 10-formyl-THF synthetase

Organism: Solanum lycopersicum
Source: MapMan bin assignment (PLAZA 5.0)

Genes assigned to this bin (1):
- LOC101265950 (formate--tetrahydrofolate ligase)

Identifier: 7.5.7.1
Parent bin: Coenzyme metabolism > tetrahydrofolate metabolism > tetrahydrofolate (THF) interconversions
